# Citrate cycle (TCA cycle) - Pyricularia oryzae
KEGG pathway mgr00020
Organism: Pyricularia oryzae (Eukaryotes > Fungi > Ascomycetes > Sordariomycetes)
The steps and any description are KEGG's general ones. This genome's genes are matched to them by orthology.
Class: Metabolism > Carbohydrate metabolism

The citrate cycle (TCA cycle, Krebs cycle) is an important aerobic pathway for the final steps of the oxidation of carbohydrates and fatty acids. The cycle starts with acetyl-CoA, the activated form of acetate, derived from glycolysis and pyruvate oxidation for carbohydrates and from beta oxidation of fatty acids. The two-carbon acetyl group in acetyl-CoA is transferred to the four-carbon compound of oxaloacetate to form the six-carbon compound of citrate. In a series of reactions two carbons in citrate are oxidized to CO2 and the reaction pathway supplies NADH for use in the oxidative phosphorylation and other metabolic processes. The pathway also supplies important precursor metabolites including 2-oxoglutarate. At the end of the cycle the remaining four-carbon part is transformed back to oxaloacetate. According to the genome sequence data, many organisms seem to lack genes for the full cycle, but contain genes for specific segments.

[Citrate cycle (TCA cycle, Krebs cycle) (module M00009, complete in this genome)]
1. Acetyl-CoA + Oxaloacetate <=> Citrate. Citrate + CoA <=> Acetyl-CoA + H2O + Oxaloacetate (R00351, EC 2.3.3.1, 2.3.3.5). Catalysed by citrate synthase: MGG_02617, MGG_07202.
2. Citrate <=> Isocitrate. Citrate <=> cis-Aconitate + H2O (R01325, EC 4.2.1.3). Catalysed by aconitate hydratase: MGG_03521. Then: Isocitrate <=> cis-Aconitate + H2O (R01900, EC 4.2.1.3). Catalysed by aconitate hydratase: MGG_03521. Alternatively: Citrate <=> Isocitrate (R01324, EC 4.2.1.3). Catalysed by aconitate hydratase: MGG_03521.
3. Isocitrate => 2-Oxoglutarate. Isocitrate + NADP+ <=> Oxalosuccinate + NADPH + H+ (R01899, EC 1.1.1.42). Catalysed by isocitrate dehydrogenase: MGG_07268. Then: Oxalosuccinate <=> 2-Oxoglutarate + CO2 (R00268, EC 1.1.1.42). Catalysed by isocitrate dehydrogenase: MGG_07268. Alternatively: Isocitrate + NADP+ <=> 2-Oxoglutarate + CO2 + NADPH + H+ (R00267, EC 1.1.1.42). Catalysed by isocitrate dehydrogenase: MGG_07268. Alternatively: Isocitrate + NAD+ <=> 2-Oxoglutarate + CO2 + NADH + H+ (R00709, EC 1.1.1.41). Catalysed by isocitrate dehydrogenase (NAD+): MGG_01712, MGG_01995.
4. 2-Oxoglutarate + Enzyme N6-(lipoyl)lysine => [Dihydrolipoyllysine-residue succinyltransferase] S-succinyldihydrolipoyllysine. 2-Oxoglutarate + Thiamin diphosphate <=> 3-Carboxy-1-hydroxypropyl-ThPP + CO2 (R00621, EC 1.2.4.2). Catalysed by 2-oxoglutarate dehydrogenase E1 component: MGG_12767. Then: 3-Carboxy-1-hydroxypropyl-ThPP + Enzyme N6-(lipoyl)lysine <=> [Dihydrolipoyllysine-residue succinyltransferase] S-succinyldihydrolipoyllysine + Thiamin diphosphate (R03316, EC 1.2.4.2). Catalysed by 2-oxoglutarate dehydrogenase E1 component: MGG_12767. Alternatively: 2-Oxoglutarate + Enzyme N6-(lipoyl)lysine <=> [Dihydrolipoyllysine-residue succinyltransferase] S-succinyldihydrolipoyllysine + CO2 (R01700, EC 1.2.4.2). Catalysed by 2-oxoglutarate dehydrogenase E1 component: MGG_12767.
5. [Dihydrolipoyllysine-residue succinyltransferase] S-succinyldihydrolipoyllysine <=> Succinyl-CoA + Enzyme N6-(dihydrolipoyl)lysine. Succinyl-CoA + Enzyme N6-(dihydrolipoyl)lysine <=> CoA + [Dihydrolipoyllysine-residue succinyltransferase] S-succinyldihydrolipoyllysine (R02570, EC 2.3.1.61). Catalysed by 2-oxoglutarate dehydrogenase E2 component (dihydrolipoamide succinyltransferase): MGG_03149.
6. Enzyme N6-(dihydrolipoyl)lysine <=> Enzyme N6-(lipoyl)lysine. Enzyme N6-(dihydrolipoyl)lysine + NAD+ <=> Enzyme N6-(lipoyl)lysine + NADH + H+ (R07618, EC 1.8.1.4). Catalysed by dihydrolipoyl dehydrogenase: MGG_17072.
7. Succinyl-CoA <=> Succinate. GTP + Succinate + CoA <=> GDP + Orthophosphate + Succinyl-CoA (R00432, EC 6.2.1.4). Catalysed by succinyl-CoA synthetase alpha subunit: MGG_05480, MGG_15167; succinyl-CoA synthetase beta subunit: MGG_16230. Alternatively: ITP + Succinate + CoA <=> IDP + Orthophosphate + Succinyl-CoA (R00727, EC 6.2.1.4). Catalysed by succinyl-CoA synthetase alpha subunit: MGG_05480, MGG_15167; succinyl-CoA synthetase beta subunit: MGG_16230.
8. Succinate <=> Fumarate. Quinone + Succinate <=> Hydroquinone + Fumarate (R02164, EC 1.3.5.1). Catalysed by succinate dehydrogenase (ubiquinone) flavoprotein subunit: MGG_00168; succinate dehydrogenase (ubiquinone) iron-sulfur subunit: MGG_00167; succinate dehydrogenase (ubiquinone) cytochrome b560 subunit: MGG_04876; succinate dehydrogenase (ubiquinone) membrane anchor subunit: MGG_00666.
9. Fumarate <=> (S)-Malate. (S)-Malate <=> Fumarate + H2O (R01082, EC 4.2.1.2). Catalysed by fumarate hydratase, class II: MGG_17962.
10. (S)-Malate <=> Oxaloacetate. (S)-Malate + NAD+ <=> Oxaloacetate + NADH + H+ (R00342, EC 1.1.1.37). Catalysed by malate dehydrogenase: MGG_08835, MGG_09367.

[Pyruvate oxidation, pyruvate => acetyl-CoA (module M00307, complete in this genome)]
1. Pyruvate + Thiamin diphosphate => 2-(alpha-Hydroxyethyl)thiamine diphosphate. Pyruvate + Thiamin diphosphate <=> 2-(alpha-Hydroxyethyl)thiamine diphosphate + CO2 (R00014, EC 1.2.4.1). Catalysed by pyruvate dehydrogenase E1 component subunit alpha: MGG_06371; pyruvate dehydrogenase E1 component subunit beta: MGG_10569.
2. 2-(alpha-Hydroxyethyl)thiamine diphosphate + Enzyme N6-(lipoyl)lysine <=> [Dihydrolipoyllysine-residue acetyltransferase] S-acetyldihydrolipoyllysine + Thiamin diphosphate (R03270, EC 1.2.4.1). Catalysed by pyruvate dehydrogenase E1 component subunit alpha: MGG_06371; pyruvate dehydrogenase E1 component subunit beta: MGG_10569.
3. [Dihydrolipoyllysine-residue acetyltransferase] S-acetyldihydrolipoyllysine <=> Acetyl-CoA + Enzyme N6-(dihydrolipoyl)lysine. Acetyl-CoA + Enzyme N6-(dihydrolipoyl)lysine <=> CoA + [Dihydrolipoyllysine-residue acetyltransferase] S-acetyldihydrolipoyllysine (R02569, EC 2.3.1.12). Catalysed by pyruvate dehydrogenase E2 component (dihydrolipoyllysine-residue acetyltransferase): MGG_09878.
- Alternative to steps 1-3: Pyruvate => Acetyl-CoA. Pyruvate + CoA + NAD+ <=> Acetyl-CoA + CO2 + NADH + H+ (R00209, EC 1.2.1.104). Catalysed by pyruvate dehydrogenase E1 component subunit alpha: MGG_06371; pyruvate dehydrogenase E1 component subunit beta: MGG_10569; dihydrolipoyl dehydrogenase: MGG_17072; pyruvate dehydrogenase E2 component (dihydrolipoyllysine-residue acetyltransferase): MGG_09878.
4. Enzyme N6-(dihydrolipoyl)lysine <=> Enzyme N6-(lipoyl)lysine. Reaction R07618 (MGG_17072), as in step 6 of module M00009.

[Further reactions]
- Acetyl-CoA + Oxaloacetate <=> Citrate. ATP + Citrate + CoA <=> ADP + Orthophosphate + Acetyl-CoA + Oxaloacetate (R00352, EC 2.3.3.8). Catalysed by ATP citrate (pro-S)-lyase: MGG_06719, MGG_06720.
- Oxaloacetate => Phosphoenolpyruvate. ATP + Oxaloacetate <=> ADP + Phosphoenolpyruvate + CO2 (R00341, EC 4.1.1.49). Catalysed by phosphoenolpyruvate carboxykinase (ATP): MGG_00450.
- Pyruvate => Oxaloacetate. ATP + Pyruvate + HCO3- <=> ADP + Orthophosphate + Oxaloacetate (R00344, EC 6.4.1.1). Catalysed by pyruvate carboxylase: MGG_07756.

[Compounds on the reference map, across all species]
Pyruvate; Acetyl-CoA; 2-Oxoglutarate; Oxaloacetate; Succinate; Thiamin diphosphate; Phosphoenolpyruvate; Succinyl-CoA; Fumarate; (S)-Malate; Citrate; Isocitrate; cis-Aconitate; 2-(alpha-Hydroxyethyl)thiamine diphosphate; Oxalosuccinate; 3-Carboxy-1-hydroxypropyl-ThPP; Enzyme N6-(lipoyl)lysine; Enzyme N6-(dihydrolipoyl)lysine; [Dihydrolipoyllysine-residue succinyltransferase] S-succinyldihydrolipoyllysine; [Dihydrolipoyllysine-residue acetyltransferase] S-acetyldihydrolipoyllysine

[Modules complete in this genome]
- Citrate cycle, first carbon oxidation, oxaloacetate => 2-oxoglutarate (M00010)
- Citrate cycle, second carbon oxidation, 2-oxoglutarate => oxaloacetate (M00011)
- Gluconeogenesis, oxaloacetate => fructose-6P (M00003)
- Citrate cycle (TCA cycle, Krebs cycle) (M00009)
- Pyruvate oxidation, pyruvate => acetyl-CoA (M00307)

[Related pathways]
- Glycolysis / Gluconeogenesis; Ascorbate and aldarate metabolism; Fatty acid biosynthesis; Fatty acid elongation; Fatty acid degradation; Oxidative phosphorylation; Arginine biosynthesis; Alanine, aspartate and glutamate metabolism; Valine, leucine and isoleucine degradation; Tyrosine metabolism; D-Amino acid metabolism; Glyoxylate and dicarboxylate metabolism
